Tricarboxylic acid cycle in Anaerolinea thermophila UNI-1

Class: Carbohydrate metabolism. Proteins placed by automatic annotation (unreviewed entries).

Sub-pathway: isocitrate from oxaloacetate
Step 1 of 2: citrate synthase (unknown stereospecificity) (EC 2.3.3.16); citrate (Si)-synthase (EC 2.3.3.1). Genes: prpC (ANT_04810, E8N0X0)
  oxaloacetate + acetyl-CoA + H2O = citrate + CoA + H(+) [RHEA:16845]
Step 2 of 2: aconitate hydratase (EC 4.2.1.3). Genes: citB (ANT_12140, E8N484)
  citrate = D-threo-isocitrate [RHEA:10336]

Sub-pathway: succinate from succinyl-CoA (ligase route)
Step 1 of 1: succinate--CoA ligase (ADP-forming) (EC 6.2.1.5); succinate--CoA ligase (GDP-forming) (EC 6.2.1.4). Genes: sucD (ANT_20570, E8MXK2), sucC (ANT_20580, E8MXK3)
  succinate + ATP + CoA = succinyl-CoA + ADP + phosphate [RHEA:17661]
  GTP + succinate + CoA = succinyl-CoA + GDP + phosphate [RHEA:22120]

Not placed at a step:
Other members. Genes: gltA (ANT_12180, E8N488)
